# Secondary bile acid biosynthesis - Enterococcus innesii
KEGG pathway eie00121
Organism: Enterococcus innesii (Prokaryotes > Bacteria > Bacilli > Enterococcus)
Genes are placed on KEGG's reference pathway by orthology. The organism may not use every step.
Class: Metabolism > Lipid metabolism

## Genes
  ENLAB_30050: penicillin acylase [K01442; EC 3.5.1.24]
